Oxidative Phosphorylation in Verminephrobacter aporrectodeae subsp tuberculatae At4
Subsystem of EMBL GEMs Verminephrobacter aporrectodeae subsp tuberculatae At4, a genome-scale metabolic model of Verminephrobacter aporrectodeae subsp tuberculatae At4. It holds 16 reactions and 32 genes.
The model file names no subsystems; reactions are grouped by the subsystem or pathway that their identifiers have in BiGG, VMH, KEGG or MetaCyc, so a group may be only a fragment of its pathway.

1. Cytochrome oxidase bd (ubiquinol-8: 2 protons) (periplasm) (CYTBDpp)
   2 H+ [cytosol] + 0.5 O2 [cytosol] + Ubiquinol-8 [cytosol] → H2O [cytosol] + Ubiquinone-8 [cytosol] + 2 H+ [periplasm]
   Genes: WP_010109915.1 and WP_010109916.1

2. L-Lactate dehydrogenase (ubiquinone) (L_LACD2), EC 1.1.2.3
   L-Lactate + Ubiquinone-8 → Pyruvate + Ubiquinol-8  (cytosol)
   Genes: WP_010100373.1

3. NADPH Quinone Reductase (Ubiquinone-8) (NADPHQR2)
   H+ + NADPH + Ubiquinone-8 → NADP+ + Ubiquinol-8  (cytosol)
   Genes: WP_010110242.1

4. NAD transhydrogenase (NADTRHD), EC 1.6.1.3
   NAD+ + NADPH → NADH + NADP+  (cytosol)
   Genes: (WP_010104380.1 and WP_010104381.1) or (WP_010104380.1 and WP_010104383.1)

5. QRr
   H+ + NADPH + Ubiquinone → NADP+ + Ubiquinol  (cytosol)
   Genes: WP_010102660.1

6. Succinate dehydrogenase (irreversible) (SUCDi)
   Ubiquinone-8 + Succinate → Fumarate + Ubiquinol-8  (cytosol)
   Genes: WP_010106298.1 and WP_010106300.1 and WP_010106302.1 and WP_010106304.1

7. NAD(P) transhydrogenase (THD2), EC 1.6.1.1
   NADH [cytosol] + NADP+ [cytosol] + 2 H+ [extracellular space] → 2 H+ [cytosol] + NAD+ [cytosol] + NADPH [cytosol]
   Genes: WP_010104380.1 and WP_010104383.1

8. NAD(P) transhydrogenase (periplasm) (THD2pp), EC 1.6.1.1
   NADH [cytosol] + NADP+ [cytosol] + 2 H+ [periplasm] → 2 H+ [cytosol] + NAD+ [cytosol] + NADPH [cytosol]
   Genes: (WP_010104380.1 and WP_010104381.1) or (WP_010104380.1 and WP_010104383.1)

9. Thioredoxin reductase (NADPH) (TRDR), EC 1.8.1.9
   H+ + NADPH + Oxidized thioredoxin → NADP+ + Reduced thioredoxin  (cytosol)
   Genes: WP_010104556.1 or WP_010110216.1 or WP_010110309.1 or WP_081479909.1 or (WP_010100671.1 and WP_010110216.1) or (WP_010110216.1 and WP_010110309.1)

10. Crotonobetainyl-CoA: carnitine CoA transferase (CRNCBCT), EC 2.8.3.21
   L-Carnitine + Crotonobetainyl-CoA ⇌ L-Carnitinyl-CoA + Crotonobetaine  (cytosol)
   Genes: WP_010103179.1

11. Carnityl-CoA dehydratse (CRNCDH), EC 4.2.1.149
   L-Carnitinyl-CoA ⇌ Crotonobetainyl-CoA + H2O  (cytosol)
   Genes: WP_010107587.1

12. CYO1b
   0.5 O2 + 2 Ferrocytochrome c C42H53FeN8O6S2 → H2O + 2 Ferricytochrome c  (cytosol)
   Genes: (WP_010099958.1 and WP_010099959.1 and WP_010099960.1 and WP_010099961.1) or (WP_010100429.1 and WP_010100430.1 and WP_010100433.1 and WP_010100436.1)

13. CYO1 KT (CYO1_KT)
   2 H+ [cytosol] + Ubiquinol-8 [cytosol] + 2 Ferricytochrome c [cytosol] → Ubiquinone-8 [cytosol] + 2 H+ [periplasm] + 2 Ferrocytochrome c C42H53FeN8O6S2 [cytosol]
   Genes: WP_010100145.1 and WP_010100147.1 and WP_050809419.1

14. L-Lactate dehydrogenase (menaquinone) (L_LACD3), EC 1.1.2.3
   L-Lactate + Menaquinone 8 → Menaquinol 8 + Pyruvate  (cytosol)
   Genes: WP_010100373.1

15. Nitrate reductase (Menaquinol-8) (periplasm) (NO3R2pp)
   2 H+ [cytosol] + Menaquinol 8 [cytosol] + Nitrate [cytosol] → H2O [cytosol] + Menaquinone 8 [cytosol] + Nitrite [cytosol] + 2 H+ [periplasm]

16. Nitrite Reductase (NADH) (NTRIR2x), EC 1.7.1.4
   5 H+ + 3 NADH + Nitrite → 2 H2O + 3 NAD+ + Ammonium  (cytosol)
   Genes: WP_010106251.1 and WP_010106253.1